Urea degradation in Caballeronia temeraria

Class: Nitrogen metabolism. Proteins placed by automatic annotation (unreviewed entries).

Sub-pathway: CO(2) and NH(3) from urea (urease route)
Step 1 of 1: urease (EC 3.5.1.5). Genes: ureC (AWB76_04974, A0A158C178), ureA (AWB76_04972, A0A158C1F5), ureB (AWB76_04973, A0A158C1G5)
  urea + 2 H2O + H(+) = hydrogencarbonate + 2 NH4(+) [RHEA:20557]
